7,8-dihydroneopterin triphosphate biosynthesis in Streptomyces auratus AGR0001

Class: Cofactor biosynthesis. Proteins placed by automatic annotation (unreviewed entries).

Sub-pathway: 7,8-dihydroneopterin triphosphate from GTP
Step 1 of 1: GTP cyclohydrolase I (EC 3.5.4.16). Genes: folE (SU9_019185, J1RQD5), SU9_030850 (J1RWL8)
  GTP + H2O = 7,8-dihydroneopterin 3'-triphosphate + formate + H(+) [RHEA:17473]
